# Pyruvate metabolism - Drosophila serrata
KEGG pathway dsr00620
Organism: Drosophila serrata (Eukaryotes > Animals > Insects > Diptera)
The steps and any description are KEGG's general ones. This genome's genes are matched to them by orthology.
Class: Metabolism > Carbohydrate metabolism

## Pyruvate oxidation, pyruvate => acetyl-CoA (module M00307, complete in this genome)
(1) Pyruvate + Thiamin diphosphate => 2-(alpha-Hydroxyethyl)thiamine diphosphate. Pyruvate + Thiamin diphosphate <=> 2-(alpha-Hydroxyethyl)thiamine diphosphate + CO2 (R00014, EC 1.2.4.1). Catalysed by pyruvate dehydrogenase E1 component subunit alpha: Pdha (110180544), 110189715; pyruvate dehydrogenase E1 component subunit beta: Pdhb (110187001).
(2) 2-(alpha-Hydroxyethyl)thiamine diphosphate + Enzyme N6-(lipoyl)lysine <=> [Dihydrolipoyllysine-residue acetyltransferase] S-acetyldihydrolipoyllysine + Thiamin diphosphate (R03270, EC 1.2.4.1). Catalysed by pyruvate dehydrogenase E1 component subunit alpha: Pdha, 110189715; pyruvate dehydrogenase E1 component subunit beta: Pdhb.
(3) [Dihydrolipoyllysine-residue acetyltransferase] S-acetyldihydrolipoyllysine <=> Acetyl-CoA + Enzyme N6-(dihydrolipoyl)lysine. Acetyl-CoA + Enzyme N6-(dihydrolipoyl)lysine <=> CoA + [Dihydrolipoyllysine-residue acetyltransferase] S-acetyldihydrolipoyllysine (R02569, EC 2.3.1.12). Catalysed by pyruvate dehydrogenase E2 component (dihydrolipoyllysine-residue acetyltransferase): muc (110182680).
- Alternative to steps 1-3: Pyruvate => Acetyl-CoA. Pyruvate + CoA + NAD+ <=> Acetyl-CoA + CO2 + NADH + H+ (R00209, EC 1.2.1.104). Catalysed by pyruvate dehydrogenase E1 component subunit alpha: Pdha, 110189715; pyruvate dehydrogenase E1 component subunit beta: Pdhb; dihydrolipoyl dehydrogenase: 110178959; pyruvate dehydrogenase E2 component (dihydrolipoyllysine-residue acetyltransferase): muc.
(4) Enzyme N6-(dihydrolipoyl)lysine <=> Enzyme N6-(lipoyl)lysine. Enzyme N6-(dihydrolipoyl)lysine + NAD+ <=> Enzyme N6-(lipoyl)lysine + NADH + H+ (R07618, EC 1.8.1.4). Catalysed by dihydrolipoyl dehydrogenase: 110178959.

## Further reactions
- (S)-Malate <=> Pyruvate + CO2. (S)-Malate + NADP+ <=> Pyruvate + CO2 + NADPH + H+ (R00216, EC 1.1.1.40). Catalysed by malate dehydrogenase (oxaloacetate-decarboxylating)(NADP+): 110178940, Menl-1 (110181483), 110181489, Menl-2 (110181496), Men-b (110186550), Men (110187741).
- Oxaloacetate <=> (S)-Malate. (S)-Malate + NAD+ <=> Oxaloacetate + NADH + H+ (R00342, EC 1.1.1.37). Catalysed by malate dehydrogenase: Mdh1 (110183273); malate dehydrogenase: 110177515, 110177516, Mdh2 (110187681).
- Phosphoenolpyruvate => Pyruvate. ATP + Pyruvate <=> ADP + Phosphoenolpyruvate (R00200, EC 2.7.1.40). Catalysed by pyruvate kinase: 110179818, 110185719, PyK (110187715), 110188027, 110189844.
- Acetyl phosphate => Acetate. Acetyl phosphate + H2O <=> Acetate + Orthophosphate (R00317, EC 3.6.1.7). Catalysed by acylphosphatase: 110177657, 110177994, 110182041, 110183291, Acyp (110186040), 110187392, 110191065, Acyp2 (110191849).
- Acetate <=> Acetyl adenylate. ATP + Acetate <=> Diphosphate + Acetyl adenylate (R00316, EC 6.2.1.1). Catalysed by acetyl-CoA synthetase: AcCoAS (110189971).
- Acetyl adenylate <=> Acetyl-CoA. Acetyl adenylate + CoA <=> AMP + Acetyl-CoA (R00236, EC 6.2.1.1). Catalysed by acetyl-CoA synthetase: AcCoAS.
- Acetyl-CoA => Acetoacetyl-CoA. 2 Acetyl-CoA <=> CoA + Acetoacetyl-CoA (R00238, EC 2.3.1.9). Catalysed by acetyl-CoA C-acetyltransferase: Acat1 (110184531), Acat2 (110186976).
- Pyruvate => Oxaloacetate. ATP + Pyruvate + HCO3- <=> ADP + Orthophosphate + Oxaloacetate (R00344, EC 6.4.1.1). Catalysed by pyruvate carboxylase: PCB (110189251).
- Acetyl-CoA => Malonyl-CoA. ATP + Acetyl-CoA + HCO3- <=> ADP + Orthophosphate + Malonyl-CoA (R00742, EC 6.4.1.2). Catalysed by acetyl-CoA carboxylase / biotin carboxylase 1: ACC (110182965).
- Phosphoenolpyruvate => Pyruvate. Nucleoside triphosphate + Pyruvate <=> NDP + Phosphoenolpyruvate (R02320, EC 2.7.1.40). Catalysed by pyruvate kinase: 110179818, 110185719, PyK, 110188027, 110189844.
- Oxaloacetate <=> Phosphoenolpyruvate. GTP + Oxaloacetate <=> GDP + Phosphoenolpyruvate + CO2 (R00431, EC 4.1.1.32). Catalysed by phosphoenolpyruvate carboxykinase (GTP): Pepck1 (110189417), Pepck2 (110189506).
- Oxaloacetate <=> Phosphoenolpyruvate. ITP + Oxaloacetate <=> IDP + Phosphoenolpyruvate + CO2 (R00726, EC 4.1.1.32). Catalysed by phosphoenolpyruvate carboxykinase (GTP): Pepck1, Pepck2.
- (S)-Malate <=> Fumarate. (S)-Malate <=> Fumarate + H2O (R01082, EC 4.2.1.2). Catalysed by fumarate hydratase, class II: Fum4 (110177643), Fum3 (110179824), 110183493, Fum1 (110183494).
- (S)-Lactate <=> Pyruvate. (S)-Lactate + NAD+ <=> Pyruvate + NADH + H+ (R00703, EC 1.1.1.27). Catalysed by L-lactate dehydrogenase: Ldh (110184706), 110189590.
- Ethanol <=> Acetaldehyde. Ethanol + NADP+ <=> Acetaldehyde + NADPH + H+ (R00746, EC 1.1.1.2). Catalysed by alcohol dehydrogenase (NADP+): 110188410.
- Acetaldehyde <=> Acetate. Acetaldehyde + NAD+ + H2O <=> Acetate + NADH + H+ (R00710, EC 1.2.1.3). Catalysed by aldehyde dehydrogenase (NAD+): Aldh (110183748), 110186575; aldehyde dehydrogenase family 7 member A1: Aldh7A1 (110190220).
- Ethanol <=> Acetaldehyde. Ethanol + NAD+ <=> Acetaldehyde + NADH + H+ (R00754, EC 1.1.1.1). Catalysed by alcohol dehydrogenase: Adh (110186092), 110188277; S-(hydroxymethyl)glutathione dehydrogenase / alcohol dehydrogenase: Fdh (110188084).
- (R)-S-Lactoylglutathione => (R)-Lactate. (R)-S-Lactoylglutathione + H2O <=> Glutathione + (R)-Lactate (R01736, EC 3.1.2.6). Catalysed by hydroxyacylglutathione hydrolase: tzn (110176706).
- (R)-Lactaldehyde <=> Methylglyoxal. (R)-Lactaldehyde + NAD+ <=> Methylglyoxal + NADH + H+ (R02527, EC 1.1.1.79). Catalysed by glyoxylate/hydroxypyruvate reductase: 110187265, 110187272, 110187275, 110187813.
- (R)-S-Lactoylglutathione <=> Methylglyoxal. (R)-S-Lactoylglutathione <=> Glutathione + Methylglyoxal (R02530, EC 4.4.1.5). Catalysed by lactoylglutathione lyase: Glo1 (110189586).

## Other genes on the map
- 110189391: fumarylacetoacetate hydrolase domain-containing protein 2 [K29029; EC 5.3.2.2]
- 110191397: fumarylacetoacetate hydrolase domain-containing protein 2 [K29029; EC 5.3.2.2]

## Modules complete in this genome
- Pyruvate oxidation, pyruvate => acetyl-CoA (M00307)
